Carbon fixation in photosynthetic organisms - Moraxella canis
KEGG pathway mcah00710
Organism: Moraxella canis (Prokaryotes > Bacteria > other Gammaproteobacteria > Moraxella)
The steps and any description are KEGG's general ones. This genome's genes are matched to them by orthology.
Only part of this genome's gene assignments is listed here.
Class: Metabolism > Energy metabolism

[Reductive pentose phosphate cycle (Calvin cycle) (module M00165, partly present)]
Step 1: CO2 + D-Ribulose 1,5-bisphosphate => 3-Phospho-D-glycerate. Reaction R00024.
Step 2: 3-Phospho-D-glycerate => 3-Phospho-D-glyceroyl phosphate. ATP + 3-Phospho-D-glycerate <=> ADP + 3-Phospho-D-glyceroyl phosphate (R01512, EC 2.7.2.3). Catalysed by phosphoglycerate kinase: U0021_00615.
Step 3: 3-Phospho-D-glyceroyl phosphate => D-Glyceraldehyde 3-phosphate. D-Glyceraldehyde 3-phosphate + Orthophosphate + NAD+ <=> 3-Phospho-D-glyceroyl phosphate + NADH + H+ (R01061, EC 1.2.1.12). Catalysed by glyceraldehyde 3-phosphate dehydrogenase (phosphorylating): U0021_01560, U0021_08325.
Step 4: D-Glyceraldehyde 3-phosphate <=> Glycerone phosphate (R01015, EC 5.3.1.1). Catalysed by triosephosphate isomerase (TIM): tpiA (U0021_04220).
Step 5: D-Glyceraldehyde 3-phosphate + Glycerone phosphate => D-Fructose 1,6-bisphosphate. D-Fructose 1,6-bisphosphate <=> Glycerone phosphate + D-Glyceraldehyde 3-phosphate (R01068, EC 4.1.2.13). Catalysed by fructose-bisphosphate aldolase, class II: fba (U0021_00605).
Step 6: D-Fructose 1,6-bisphosphate => D-Fructose 6-phosphate. D-Fructose 1,6-bisphosphate + H2O <=> D-Fructose 6-phosphate + Orthophosphate (R00762, EC 3.1.3.11). Catalysed by fructose-1,6-bisphosphatase I: U0021_07070.
Step 7: D-Fructose 6-phosphate + D-Glyceraldehyde 3-phosphate <=> D-Erythrose 4-phosphate + D-Xylulose 5-phosphate (R01067, EC 2.2.1.1). Catalysed by transketolase: tkt (U0021_07805).
Step 8: D-Erythrose 4-phosphate + Glycerone phosphate => Sedoheptulose 1,7-bisphosphate. Sedoheptulose 1,7-bisphosphate <=> Glycerone phosphate + D-Erythrose 4-phosphate (R01829, EC 4.1.2.13). Catalysed by fructose-bisphosphate aldolase, class II: fba.
Step 9: From the product of step 7: D-Erythrose 4-phosphate + D-Fructose 6-phosphate => Sedoheptulose 7-phosphate + D-Glyceraldehyde 3-phosphate. Reaction R08575.
Step 10: From the product of step 8: Sedoheptulose 1,7-bisphosphate => Sedoheptulose 7-phosphate. Reaction R01845.
Step 11: Sedoheptulose 7-phosphate + D-Glyceraldehyde 3-phosphate <=> D-Ribose 5-phosphate + D-Xylulose 5-phosphate (R01641, EC 2.2.1.1). Catalysed by transketolase: tkt.
Step 12: D-Ribose 5-phosphate <=> D-Ribulose 5-phosphate (R01056, EC 5.3.1.6). Catalysed by ribose 5-phosphate isomerase A: rpiA (U0021_00865).
Step 13: From the product of step 11: D-Xylulose 5-phosphate => D-Ribulose 5-phosphate. D-Ribulose 5-phosphate <=> D-Xylulose 5-phosphate (R01529, EC 5.1.3.1). Catalysed by ribulose-phosphate 3-epimerase: rpe (U0021_00840).
Step 14: D-Ribulose 5-phosphate => D-Ribulose 1,5-bisphosphate. Reaction R01523.
